Organism: Pseudolabrys taiwanensis. Proteins placed by automatic annotation (unreviewed entries).

Sub-pathway: succinyl-CoA from propanoyl-CoA
Step 1 of 3: propionyl-CoA carboxylase (EC 6.4.1.3). Genes: DW352_03375 (A0A345ZRU5)
  propanoyl-CoA + hydrogencarbonate + ATP = (S)-methylmalonyl-CoA + ADP + phosphate + H(+) [RHEA:23720]

Pathway: propanoyl-CoA degradation (metabolic intermediate metabolism) in Pseudolabrys taiwanensis.
